MapMan bin: Protein translocation > chloroplast > thylakoid membrane Sec1 translocation system > component SecE1
Species: Elaeis guineensis
Database: MapMan bin assignment (PLAZA 5.0)
Identifier: 23.1.5.3
Parent bin: Protein translocation > chloroplast > thylakoid membrane Sec1 translocation system

Genes assigned to this bin (1):
- p5.00_sc00034_p0103
